A KEGG organism pathway
Organism: Sporothrix schenckii (Eukaryotes > Fungi > Ascomycetes > Sordariomycetes)
Derived from the reference map by orthology, which does not show that the pathway is active here.

Reactions:
  Cyanamide => Urea. Urea <=> Cyanamide + H2O (R00778, EC 4.2.1.69). Catalysed by cyanamide hydratase: SPSK_03608.
  Urea => CO2. Urea + H2O <=> CO2 + 2 Ammonia (R00131, EC 3.5.1.5). Catalysed by urease: SPSK_00695.
  Urea => HCO3-. Urea + 2 H2O <=> HCO3- + 2 Ammonia (R13420, EC 3.5.1.5). Catalysed by urease: SPSK_00695.

This pathway is Atrazine degradation - Sporothrix schenckii.
KEGG pathway ssck00791
Class: Metabolism > Xenobiotics biodegradation and metabolism
